Chondroitin sulfate biosynthesis in Erpetoichthys calabaricus

Class: Glycan metabolism. Proteins placed by automatic annotation (unreviewed entries).

Member: protein xylosyltransferase (EC 2.4.2.26). Genes: XYLT1 (A0A8C4SR25), XYLT2 (A0A8C4TQQ3)
  L-seryl-[protein] + UDP-alpha-D-xylose = 3-O-(beta-D-xylosyl)-L-seryl-[protein] + UDP + H(+) [RHEA:50192]
